Biotin metabolism in unclassified Niameybacter (metagenomic species pangenome msp_1679)
Subsystem of Gut microbiome atlas model msp_1679, a genome-scale metabolic model of unclassified Niameybacter (metagenomic species pangenome msp_1679). It holds 3 reactions.
The model file names no subsystems; reactions are grouped by the subsystem or pathway that their identifiers have in BiGG, VMH, KEGG or MetaCyc, so a group may be only a fragment of its pathway.

1. Biotin:CoA ligase (AMP-forming), EC 6.2.1.11, 6.3.4.9, 6.3.4.10, 6.3.4.11, 6.3.4.15
   PPi + Biotinyl-5-AMP -> ATP + H+ + BIOT  (cytosol)

2. S-Adenosyl-L-methionine:8-amino-7-oxononanoate aminotransferase, EC 2.6.1.62
   7-8-Diaminononanoate + S-Adenosyl-4-methylthio-2-oxobutanoate -> S-Adenosyl-L-methionine + 8-Amino-7-oxononanoate  (cytosol)

3. Biotinyl-5'-AMP:apo-[carboxylase] ligase (AMP-forming), EC 6.3.4.9, 6.3.4.10, 6.3.4.11, 6.3.4.15
   Biotinyl-5-AMP + Apo-[carboxylase] -> AMP + Holo-[carboxylase]  (cytosol)